Methane metabolism - Pseudoalteromonas tunicata
KEGG pathway ptu00680
Organism: Pseudoalteromonas tunicata (Prokaryotes > Bacteria > other Gammaproteobacteria > Pseudoalteromonas)
Derived from the reference map by orthology, which does not show that the pathway is active here.
Class: Metabolism > Energy metabolism

Serine biosynthesis, glycerate-3P => serine (module M00020, complete in this genome)
(1) 3-Phospho-D-glycerate => 3-Phosphonooxypyruvate. 3-Phospho-D-glycerate + NAD+ <=> 3-Phosphonooxypyruvate + NADH + H+ (R01513, EC 1.1.1.95). Catalysed by D-3-phosphoglycerate dehydrogenase / 2-oxoglutarate reductase: serA (PTUN_a3344).
(2) 3-Phosphonooxypyruvate => O-Phospho-L-serine. O-Phospho-L-serine + 2-Oxoglutarate <=> 3-Phosphonooxypyruvate + L-Glutamate (R04173, EC 2.6.1.52). Catalysed by phosphoserine aminotransferase: serC (PTUN_a2125).
(3) O-Phospho-L-serine => L-Serine. O-Phospho-L-serine + H2O <=> L-Serine + Orthophosphate (R00582, EC 3.1.3.3). Catalysed by phosphoserine phosphatase: serB (PTUN_a3348).

Formaldehyde assimilation, serine pathway (module M00346, partly present)
(1) Glycine => L-Serine. 5,10-Methylenetetrahydrofolate + Glycine + H2O <=> Tetrahydrofolate + L-Serine (R00945, EC 2.1.2.1). Catalysed by glycine hydroxymethyltransferase: glyA (PTUN_a1022).
(2) L-Serine => Hydroxypyruvate. Reaction R00588. No gene is listed for this step.
(3) Hydroxypyruvate => D-Glycerate. D-Glycerate + NAD+ <=> Hydroxypyruvate + NADH + H+ (R01388, EC 1.1.1.29). Catalysed by glycerate dehydrogenase: hprA (PTUN_a0979).
(4) D-Glycerate => 2-Phospho-D-glycerate. Reaction R08572. No gene is listed for this step.
(5) 2-Phospho-D-glycerate <=> Phosphoenolpyruvate. 2-Phospho-D-glycerate <=> Phosphoenolpyruvate + H2O (R00658, EC 4.2.1.11). Catalysed by enolase 1/2/3: eno (PTUN_a3206).
(6) Phosphoenolpyruvate => Oxaloacetate. Orthophosphate + Oxaloacetate <=> H2O + Phosphoenolpyruvate + CO2 (R00345, EC 4.1.1.31). Catalysed by phosphoenolpyruvate carboxylase: ppc (PTUN_b0672).
(7) Oxaloacetate => (S)-Malate. (S)-Malate + NAD+ <=> Oxaloacetate + NADH + H+ (R00342, EC 1.1.1.37). Catalysed by malate dehydrogenase: mdh (PTUN_a0856).
(8) (S)-Malate => L-Malyl-CoA. Reaction R01256. No gene is listed for this step.
(9) L-Malyl-CoA => Glyoxylate. Reaction R00473. No gene is listed for this step.
(10) Glyoxylate => Glycine. Reaction R00588. No gene is listed for this step.

Formaldehyde assimilation, xylulose monophosphate pathway (module M00344, partly present)
(1) Formaldehyde => Glycerone. Reaction R01440. No gene is listed for this step.
(2) Glycerone => Glycerone phosphate. Reaction R01011. No gene is listed for this step.
(3) Glycerone phosphate <=> D-Fructose 1,6-bisphosphate. D-Fructose 1,6-bisphosphate <=> Glycerone phosphate + D-Glyceraldehyde 3-phosphate (R01068, EC 4.1.2.13). Catalysed by fructose-bisphosphate aldolase, class II: fbaA (PTUN_a3454).
(4) D-Fructose 1,6-bisphosphate => D-Fructose 6-phosphate. D-Fructose 1,6-bisphosphate + H2O <=> D-Fructose 6-phosphate + Orthophosphate (R00762, EC 3.1.3.11). Catalysed by fructose-1,6-bisphosphatase I: fbp (PTUN_a3640).

Further reactions
  Acetate <=> Acetyl phosphate. ATP + Acetate <=> ADP + Acetyl phosphate (R00315, EC 2.7.2.1). Catalysed by acetate kinase: ackA (PTUN_a1784).
  Acetyl phosphate <=> Acetyl-CoA. Acetyl-CoA + Orthophosphate <=> CoA + Acetyl phosphate (R00230, EC 2.3.1.8). Catalysed by phosphate acetyltransferase: pta (PTUN_a1783).
  Acetate <=> Acetyl-CoA. ATP + Acetate + CoA <=> AMP + Diphosphate + Acetyl-CoA (R00235, EC 6.2.1.1). Catalysed by acetyl-CoA synthetase: acs (PTUN_a0865).
  (2R)-3-Sulfolactate => 3-Sulfopyruvate. (2R)-3-Sulfolactate + NAD+ <=> 3-Sulfopyruvate + NADH + H+ (R07136, EC 1.1.1.37). Catalysed by malate dehydrogenase: mdh.
  D-Fructose 6-phosphate => D-Fructose 1,6-bisphosphate. ATP + D-Fructose 6-phosphate <=> ADP + D-Fructose 1,6-bisphosphate (R00756, EC 2.7.1.11). Catalysed by 6-phosphofructokinase 1: pfkA (PTUN_a2151).
  L-Serine => 5,10-Methylenetetrahydromethanopterin. L-Serine + 5,6,7,8-Tetrahydromethanopterin <=> 5,10-Methylenetetrahydromethanopterin + Glycine + H2O (R09099, EC 2.1.2.1). Catalysed by glycine hydroxymethyltransferase: glyA.
  2-Phospho-D-glycerate <=> 3-Phospho-D-glycerate (R01518, EC 5.4.2.12). Catalysed by 2,3-bisphosphoglycerate-independent phosphoglycerate mutase: gpmI (PTUN_a3516).
  Pyruvate => Phosphoenolpyruvate. ATP + Pyruvate + H2O <=> AMP + Phosphoenolpyruvate + Orthophosphate (R00199, EC 2.7.9.2). Catalysed by pyruvate, water dikinase: pps (PTUN_b0953).
  Coenzyme F420 => Coenzyme F420-3. ATP + Coenzyme F420 + L-Glutamate <=> ADP + Coenzyme F420-3 + Orthophosphate (R09401, EC 6.3.2.32). Catalysed by gamma-F420-2:alpha-L-glutamate ligase: cofF (PTUN_a3869).
  S-(Hydroxymethyl)glutathione => S-Formylglutathione. S-(Hydroxymethyl)glutathione + NAD+ <=> S-Formylglutathione + NADH + H+ (R06983, EC 1.1.1.284). Catalysed by S-(hydroxymethyl)glutathione dehydrogenase / alcohol dehydrogenase: frmA (PTUN_a1904).
  S-Formylglutathione => Formate. S-Formylglutathione + H2O <=> Formate + Glutathione (R00527, EC 3.1.2.12). Catalysed by S-formylglutathione hydrolase: frmB (PTUN_a1903).

Modules complete in this genome
  Serine biosynthesis, glycerate-3P => serine (M00020)
